One subsystem of 1206720.4 (emmamglass/ProbioticsAndWomensHealth), a genome-scale metabolic model of Nocardia aobensis NBRC 100429: 22 reactions and 24 genes.
The model file names no subsystems; reactions are grouped by the subsystem or pathway that their identifiers have in BiGG, VMH, KEGG or MetaCyc, so a group may be only a fragment of its pathway.
Gene identifiers with a prefix, such as nno:NONO_c24950, appear to be sequence matches in KEGG and can belong to other species.

1. Phosphatidylglycerol cholinephosphohydrolase, EC 3.1.4.3
   Phosphatidylglycerol + H2O <-> H+ + Glycerol-3-phosphate + 1,2-Diacyl-sn-glycerol  (cytosol)
   Genes: nno:NONO_c24950

2. RXN-6841, EC 1.1.5.3, 1.1.99.5
   Glycerol-3-phosphate + FAD <-> Glycerone-phosphate + FADH2  (cytosol)
   Genes: nno:NONO_c11360 or acx:Achr_4250 or ccl:Clocl_3405 or mbry:B1812_07110 or nno:NONO_c59380

3. 1.1.1.8-RXN, EC 1.1.1.94
   NAD + Glycerol-3-phosphate <-> NADH + H+ + Glycerone-phosphate  (cytosol)
   Genes: nno:NONO_c56680

4. Glycerol-3-Phosphate Dehydrogenase (Nad(P)+)-(Nadp), EC 1.1.1.94
   NADP + Glycerol-3-phosphate <-> NADPH + H+ + Glycerone-phosphate  (cytosol)
   Genes: nno:NONO_c56680

5. CDPdiacylglycerol:sn-glycerol-3-phosphate 3-phosphatidyltransferase, EC 2.7.8.5
   Glycerol-3-phosphate + CDP-diacylglycerol <-> Phosphatidylglycerophosphate + CMP + H+  (cytosol)
   Genes: nno:NONO_c54160 or nno:NONO_c46250

6. Phosphatidylethanolamine Ethanolaminephosphohydrolase, EC 3.1.4.3
   Phosphatidylethanolamine + H2O <-> Phosphoethanolamine + H+ + 1,2-Diacyl-sn-glycerol  (cytosol)
   Genes: nno:NONO_c24950

7. Phsophatidyl-L-serine carboxy-lyase, EC 4.1.1.65
   H+ + ps_BS <-> CO2 + Phosphatidylethanolamine  (cytosol)
   Genes: tth:TT_C0815 or mcb:Mycch_4136 or nno:NONO_c71530

8. Phosphatidylethanolamine phosphatidohydrolase, EC 3.1.4.4
   H2O + Phosphatidylethanolamine <-> H+ + Aminoethanol + 1,2-diacyl-sn-glycerol 3-phosphate  (cytosol)
   Genes: tbd:Tbd_1474 or rsc:RCFBP_10974

9. Ethanolamine Ammonia-Lyase (Acetaldehyde-Forming), EC 4.3.1.7
   Aminoethanol -> NH3 + Acetaldehyde  (cytosol)
   Genes: noz:DMB37_08355 or noz:DMB37_08350

10. CTP:phosphatidate cytidyltransferase, EC 2.7.7.41
   CTP + 1,2-diacyl-sn-glycerol 3-phosphate <-> PPi + CDP-diacylglycerol  (cytosol)
   Genes: nno:NONO_c55840

11. Cdp-Diacylglycerol:Phosphatidylglycerol 3-Phosphatidyltransferase, EC 2.7.8.-
   CDP-diacylglycerol + Phosphatidylglycerol <-> Cardiolipin + CMP + H+  (cytosol)
   Genes: nno:NONO_c31840

12. cardiolipin synthase, EC 2.7.8.-
   2 Phosphatidylglycerol <-> Glycerol + Cardiolipin  (cytosol)
   Genes: xph:XppCFBP6546_13635 or caba:SBC2_45820

13. Phosphatidylcholine phosphatidohydrolase, EC 3.1.4.4
   Lecithin + H2O <-> H+ + Choline + 1,2-diacyl-sn-glycerol 3-phosphate  (cytosol)
   Genes: tbd:Tbd_1474 or rsc:RCFBP_10974

14. S-Adenosyl-L-methionine:phosphatidylethanolamine N-methyltransferase, EC 2.1.1.17
   S-Adenosyl-L-methionine + Phosphatidylethanolamine <-> Phosphatidyl-N-methylethanolamine + S-Adenosyl-homocysteine + H+  (cytosol)
   Genes: chri:DK842_09400

15. S-Adenosyl-L-Methionine:Phosphatidyl-N-Dimethylethanolamine N-Methyltransferase, EC 2.1.1.71
   Phosphatidyl-N-dimethylethanolamine + S-Adenosyl-L-methionine <-> S-Adenosyl-homocysteine + H+ + Lecithin  (cytosol)
   Genes: chri:DK842_09400

16. Phosphatidyl-N-Methylethanolamine N-Methyltransferase, EC 2.1.1.71
   S-Adenosyl-L-methionine + Phosphatidyl-N-methylethanolamine <-> S-Adenosyl-homocysteine + H+ + Phosphatidyl-N-dimethylethanolamine  (cytosol)
   Genes: chri:DK842_09400

17. L-2-Lysophosphatidylethanolamine aldehydohydrolase, EC 3.1.1.5
   L-1-Lysophosphatidylethanolamine + H2O <-> Carboxylic acid + H+ + Glycerophosphoethanolamine  (cytosol)
   Genes: dal:Dalk_2094

18. 1-Acyl-sn-glycero-3-phosphoethanolamine aldehydohydrolase, EC 3.1.1.5
   L-2-Lysophosphatidylethanolamine + H2O <-> Carboxylic acid + H+ + Glycerophosphoethanolamine  (cytosol)
   Genes: dal:Dalk_2094

19. 2-Lysophosphatidylcholine Acylhydrolase, EC 3.1.1.5
   2-Lysolecithin + H2O <-> Carboxylic acid + H+ + Glycerophosphocholine  (cytosol)
   Genes: dal:Dalk_2094

20. Sn-Glycero-3-Phosphocholine Glycerophosphohydrolase, EC 3.1.4.2, 3.1.4.46
   Glycerophosphocholine + H2O -> H+ + Glycerol-3-phosphate + Choline  (cytosol)
   Genes: nno:NONO_c00890 or dva:DAD186_20950

21. 2-Acyl-sn-glycero-3-phosphocholine acylhydrolase, EC 3.1.1.5
   3-Lysolecithin + H2O <-> H+ + Glycerophosphocholine + Fatty acid  (cytosol)
   Genes: dal:Dalk_2094

22. Glycerophosphodiester phosphodiesterase (Glycerophosphoethanolamine), EC 3.1.4.2, 3.1.4.46
   Glycerophosphoethanolamine + H2O -> Aminoethanol + H+ + Glycerol-3-phosphate  (cytosol)
   Genes: nno:NONO_c00890 or dva:DAD186_20950

Genes: nno:NONO_c11360, acx:Achr_4250, ccl:Clocl_3405, mbry:B1812_07110, nno:NONO_c59380, nno:NONO_c24950, tth:TT_C0815, mcb:Mycch_4136, nno:NONO_c71530, xph:XppCFBP6546_13635, caba:SBC2_45820, nno:NONO_c00890, dva:DAD186_20950, nno:NONO_c55840, tbd:Tbd_1474, rsc:RCFBP_10974, noz:DMB37_08355, noz:DMB37_08350, nno:NONO_c54160, nno:NONO_c46250, nno:NONO_c31840, chri:DK842_09400, dal:Dalk_2094, nno:NONO_c56680

Subsystem: Glycerophospholipid metabolism